Non-homologous end-joining - Podarcis muralis (common wall lizard)
KEGG pathway pmua03450
Organism: Podarcis muralis (common wall lizard) (Eukaryotes > Animals > Reptiles > Squamata)
Genes are placed on KEGG's reference pathway by orthology. The organism may not use every step.
Class: Genetic Information Processing > Replication and repair

## Genes
DNTT (114596810): DNA nucleotidylexotransferase [K00977; EC 2.7.7.31]
POLL (114597558): DNA polymerase lambda isoform X1 [K03512; EC 2.7.7.7, 4.2.99.-]
POLM (114602987): DNA-directed DNA\/RNA polymerase mu-like [K03513; EC 2.7.7.7]
114600152: probable flap endonuclease 1 homolog isoform X1 [K04799; EC 3.1.-.-]
FEN1 (114600577): flap endonuclease 1 [K04799; EC 3.1.-.-]
PRKDC (114600632): DNA-dependent protein kinase catalytic subunit [K06642; EC 2.7.11.1]
LIG4 (114582766): LOW QUALITY PROTEIN: DNA ligase 4 [K10777; EC 6.5.1.1]
MRE11 (114595633): double-strand break repair protein MRE11 isoform X1 [K10865]
RAD50 (114591248): DNA repair protein RAD50 isoform X1 [K10866; EC 3.6.-.-]
XRCC6 (114606005): X-ray repair cross-complementing protein 6 isoform X1 [K10884]
XRCC5 (114603513): X-ray repair cross-complementing protein 5 [K10885]
XRCC4 (114606103): DNA repair protein XRCC4 isoform X1 [K10886]
DCLRE1C (114604905): protein artemis isoform X1 [K10887; EC 3.1.-.-]
